Carbohydrates and related molecules in Duganella sacchari Sac 22
Subsystem of EMBL GEMs Duganella sacchari Sac 22, a genome-scale metabolic model of Duganella sacchari Sac 22. It holds 12 reactions and 8 genes.
The model file names no subsystems; reactions are grouped by the subsystem or pathway that their identifiers have in BiGG, VMH, KEGG or MetaCyc, so a group may be only a fragment of its pathway.

1. Alpha amylase, EC 3.2.1.1
   Starch → Dextrin  (extracellular space)
   Genes: WP_072789723.1

2. Aldehyde dehydrogenase  propanal  NAD
   H2O + NAD+ + Propanal → 2 H+ + NADH + Propionate (n-C3:0)  (cytosol)
   Genes: WP_072781135.1 or WP_072785484.1

3. Aldehyde dehydrogenase  aminoacetaldehyde  NAD
   H2O + NAD+ + Aminoacetaldehyde → Glycine + H+ + NADH  (cytosol)
   Genes: WP_072781135.1 or WP_072785484.1

4. Aldehyde dehydrogenase  hexanal  NAD, EC 1.2.1.3, 1.2.1.36, 1.2.1.48
   H2O + NAD+ + Hexanal → 2 H+ + Hexanoate (n-C6:0) + NADH  (cytosol)
   Genes: WP_072781135.1 or WP_072785484.1

5. Galactarate dehydratase, EC 4.2.1.42
   D Galactarate → H2O + 5 Dehydro 4 deoxy D glucarate  (cytosol)
   Genes: WP_072785305.1

6. 5 dehydro 4 deoxyglucarate aldolase, EC 4.1.2.20
   5 Dehydro 4 deoxy D glucarate → Pyruvate + 2 Hydroxy 3 oxopropanoate  (cytosol)

7. 2 hydroxy 3 oxopropionate reductase  NAD, EC 1.1.1, 1.1.1.60
   (R)-Glycerate + NAD+ ⇌ H+ + NADH + 2 Hydroxy 3 oxopropanoate  (cytosol)

8. Glucarate dehydratase, EC 4.2.1.40
   D-Glucarate → H2O + 5 Dehydro 4 deoxy D glucarate  (cytosol)
   Genes: WP_072785777.1

9. Glyoxalate carboligase, EC 4.1.1.47
   2 Glyoxylate + H+ → CO2 + 2 Hydroxy 3 oxopropanoate  (cytosol)
   Genes: WP_072782257.1

10. Inositol catabolic reactions  lumped
   ATP + 2-Inosose → ADP + Dihydroxyacetone phosphate + 2 H+ + Malonate semialdehyde  (cytosol)

11. Maltodextrin glucosidase  dextrin
   2 H2O + Dextrin → 2 D-Glucose  (cytosol)
   Genes: WP_072787902.1

12. B phosphoglucomutase, EC 5.4.2.6
   Beta D glucose 6 phosphate ⇌ Beta D Glucose 1 phosphate  (cytosol)
   Genes: WP_072788034.1